Pathway: Pentose and glucuronate interconversions - Thermoplasma volcanium
KEGG pathway tvo00040
Organism: Thermoplasma volcanium (Prokaryotes > Archaea > Thermoplasmatota > Thermoplasma)
Derived from the reference map by orthology, which does not show that the pathway is active here.
Class: Metabolism > Carbohydrate metabolism

Reactions:
- D-Mannonate <=> 2-Dehydro-3-deoxy-D-gluconate. D-Mannonate <=> 2-Dehydro-3-deoxy-D-gluconate + H2O (R05606, EC 4.2.1.8). Catalysed by mannonate dehydratase: TVG0075057.
- D-Ribulose 5-phosphate <=> D-Xylulose 5-phosphate (R01529, EC 5.1.3.1). Catalysed by ribulose-phosphate 3-epimerase: TVG0278338.
- D-Ribulose 1-phosphate <=> Glycerone phosphate + Glycolaldehyde (R12696, EC 4.1.2.17). Catalysed by L-fuculose-phosphate aldolase: TVG1526682.
